Pyrimidine metabolism in Haemonchus contortus
Subsystem of Haecon_GEMv03_fromWorm (haecon-GEM), a genome-scale metabolic model of Haemonchus contortus. It holds 69 reactions and 41 genes.

1. ATP:CDP phosphotransferase (MAR04030), EC 2.7.4.6
   ADP + CTP ⇌ ATP + CDP  (mitochondria)
   Genes: V3C99_006384
   Evidence: PMID 132087

2. ATP:dCDP phosphotransferase (MAR04670), EC 2.7.4.6
   ADP + dCTP ⇌ ATP + dCDP  (cytosol)
   Genes: V3C99_006384
   Evidence: PMID 11768308, 2546816, 2832402

3. ATP:dCMP phosphotransferase (MAR04512), EC 2.7.4.14
   ADP + dCDP ⇌ ATP + dCMP  (cytosol)
   Genes: V3C99_013510
   Evidence: PMID 10462544, 11912132

4. 2'-deoxycytidine 5'-monophosphate phosphohydrolase (MAR04510), EC 3.1.3.5
   dCMP + H2O → deoxycytidine + Pi  (cytosol)
   Genes: V3C99_002548 or V3C99_005535 or V3C99_017395
   Evidence: PMID 11690631, 17405878, 6284244, 7999131

5. deoxycytidine aminohydrolase (MAR04514), EC 3.5.4.14
   deoxycytidine + H2O → deoxyuridine + NH3  (cytosol)
   Genes: V3C99_000351 or V3C99_005426

6. MAR06623, EC 2.7.1.21
   deoxyuridine + dGTP → dGDP + dUMP + H+  (cytosol)
   Genes: V3C99_007351
   Evidence: PMID 11812127

7. 5,10-Methylenetetrahydrofolate:dUMP C-methyltransferase (MAR04644), EC 2.1.1.45
   5,10-methylene-THF + dUMP ⇌ dihydrofolate + dTMP  (cytosol)
   Genes: V3C99_006240
   Evidence: PMID 15375535, 15992031, 34155, 3567221, 8621617

8. thymidylate 5'-phosphohydrolase (MAR04056), EC 3.1.3.5, 3.1.3.35
   dTMP + H2O → Pi + thymidine  (cytosol)
   Genes: V3C99_002548 or V3C99_005535 or V3C99_017395
   Evidence: PMID 14235544, 15262124, 15990964

9. thymidine:phosphate deoxy-alpha-D-ribosyltransferase (MAR04485), EC 2.4.2.1, 2.4.2.4
   2-deoxy-D-ribose-1-phosphate + thymine ⇌ Pi + thymidine  (cytosol)
   Evidence: PMID 15262124, 15990964
   Note: reaction added by gap filling

10. ATP:dTMP phosphotransferase (MAR04637), EC 2.7.4.12, 2.7.4.9
   ADP + dTDP ⇌ ATP + dTMP  (cytosol)
   Genes: V3C99_010977
   Evidence: PMID 8845311

11. ATP:dUDP phosphotransferase (MAR04675), EC 2.7.4.6
   ATP + dUDP → ADP + dUTP  (mitochondria)
   Genes: V3C99_006384
   Evidence: PMID 132087

12. dUTP nucleotidohydrolase (MAR04643), EC 3.6.1.23, 3.6.1.19
   dUTP + H2O → dUMP + H+ + PPi  (mitochondria)
   Genes: V3C99_002302 or V3C99_013281
   Evidence: PMID 8631816

13. 2'-deoxyuridine 5'-triphosphate:oxydized-thioredoxin 2'-oxidoreductase (MAR06621), EC 1.17.4.1
   dUTP + H2O + oxidized thioredoxin ⇌ thioredoxin + UTP  (mitochondria)
   Genes: (V3C99_000041 and V3C99_001910 and V3C99_014447) or (V3C99_000041 and V3C99_001910)
   Evidence: PMID 6997299, 8483833

14. MAR06615, EC 2.7.4.6
   dADP + dTTP ⇌ dATP + dTDP  (mitochondria)
   Genes: V3C99_006384
   Evidence: PMID 3026468

15. MAR06612, EC 2.7.4.9
   dADP + dTDP ⇌ dATP + dTMP  (mitochondria)
   Genes: V3C99_010977
   Evidence: PMID 8024690

16. thymidylate 5'-phosphohydrolase (MAR04484), EC 3.1.3.5, 3.1.3.35
   dTMP + H2O → Pi + thymidine  (mitochondria)
   Genes: V3C99_002548 or V3C99_005535 or V3C99_017395
   Evidence: PMID 14235544, 15262124, 15990964

17. DTMP Kinase in Mitochondria (MAR08274)
   ATP + dTMP → ADP + dTDP  (mitochondria)
   Genes: V3C99_010977
   Evidence: PMID 17403938

18. MAR06616, EC 2.7.4.6
   dADP + dTTP ⇌ dATP + dTDP  (nucleus)
   Genes: V3C99_006384
   Evidence: PMID 3026468

19. MAR06613, EC 2.7.4.9
   dADP + dTDP ⇌ dATP + dTMP  (nucleus)
   Genes: V3C99_010977
   Evidence: PMID 8024690

20. (R)-3-Amino-2-methylpropanoate:pyruvate aminotransferase (MAR03793), EC 2.6.1.40
   2-methyl-3-oxopropanoate + alanine ⇌ D-3-amino-isobutanoate + pyruvate  (mitochondria)
   Genes: V3C99_004601
   Evidence: PMID 5773299

21. NADPH:oxidized-thioredoxin oxidoreductase (MAR03931), EC 1.8.1.9
   H+ + NADPH + oxidized thioredoxin → NADP+ + thioredoxin  (cytosol)
   Genes: V3C99_009732
   Evidence: PMID 10462449, 11060283, 15110392

22. ATP:UMP phosphotransferase (MAR04008), EC 2.7.4.14, 2.7.4.4
   ADP + UDP ⇌ ATP + UMP  (cytosol)
   Genes: V3C99_013510
   Evidence: PMID 10462544, 11912132, 132087, 7581800, 8867780

23. uridine 5'-monophosphate phosphohydrolase (MAR03970), EC 3.1.3.5
   H2O + UMP → Pi + uridine  (cytosol)
   Genes: V3C99_005535 or V3C99_017395

24. MAR03969, EC 2.7.1.48
   ITP + uridine → H+ + IDP + UMP  (cytosol)
   Genes: V3C99_015901 or V3C99_015902

25. uridine:phosphate alpha-D-ribosyltransferase (MAR04579), EC 2.4.2.3
   Pi + uridine ⇌ ribose-1-phosphate + uracil  (cytosol)
   Genes: V3C99_000905
   Evidence: PMID 8339277

26. UMP:diphosphate phospho-alpha-D-ribosyltransferase (MAR04343), EC 2.4.2.9
   PRPP + uracil → PPi + UMP  (cytosol)
   Genes: V3C99_005604

27. 5,6-Dihydrouracil:NADP+ oxidoreductase (MAR04345), EC 1.3.1.2
   5,6-Dihydrouracil + NADP+ ⇌ H+ + NADPH + uracil  (cytosol)
   Genes: V3C99_001992 or V3C99_004348
   Evidence: PMID 15450176, 8429016

28. uracil hydro-lyase (adding D-ribose 5-phosphate (MAR07744), EC 4.2.1.70
   H2O + pseudouridine-5-phosphate ⇌ ribose-5-phosphate + uracil  (cytosol)
   Genes: V3C99_014532

29. ATP:uridine 5'-phosphotransferase (MAR05299), EC 2.7.1.48
   ATP + uridine → ADP + H+ + UMP  (cytosol)
   Genes: V3C99_009409 or V3C99_015901 or V3C99_015902
   Evidence: PMID 11306702, 9923963

30. MAR05352, EC 2.7.1.48
   dUTP + uridine → dUDP + H+ + UMP  (cytosol)
   Genes: V3C99_009409 or V3C99_015901 or V3C99_015902
   Evidence: PMID 11306702, 11494055, 64250, 9923963

31. ATP:dUDP phosphotransferase (MAR04673), EC 2.7.4.6
   ADP + dUTP ⇌ ATP + dUDP  (cytosol)
   Genes: V3C99_006384
   Evidence: PMID 132087

32. HCO3-:L-glutamine amido-ligase (ADP-forming, carbamate-phosphorylating) (MAR04034), EC 6.3.5.5
   2 ATP + glutamine + H2O + HCO3- → 2 ADP + carbamoyl-phosphate + glutamate + 2 H+ + Pi  (cytosol)
   Genes: V3C99_005746
   Evidence: PMID 2472341, 29209, 8089153

33. carbamoyl-phosphate:L-aspartate carbamoyltransferase (MAR04050), EC 2.1.3.2
   H+ + N-carbamoyl-L-aspartate + Pi ⇌ aspartate + carbamoyl-phosphate  (cytosol)
   Genes: V3C99_005746
   Evidence: PMID 13319326, 29209

34. UDP phosphohydrolase (MAR04059), EC 3.6.1.5, 3.6.1.6
   H2O + UDP → H+ + Pi + UMP  (endoplasmic reticulum)
   Genes: V3C99_002598 or V3C99_004584 or V3C99_014108
   Evidence: PMID 10858452

35. UDP phosphohydrolase (MAR04060), EC 3.6.1.5, 3.6.1.6
   H2O + UDP → H+ + Pi + UMP  (extracellular)
   Genes: V3C99_002598 or V3C99_004584 or V3C99_014108
   Evidence: PMID 10858452

36. UDP-glucose glucophosphohydrolase (MAR04127), EC 3.6.1.8, 3.6.1.9, 3.6.1.45
   H2O + UDP-glucose → glucose-1-phosphate + 2 H+ + UMP  (cytosol)
   Genes: V3C99_014140 or V3C99_015312
   Evidence: PMID 11579996, 11946484, 12429023, 12846830, 1315502, 2822037, 2848456, 3001038, 4403504, 7532398, 7860751, 8001561

37. cytidine-5'-monophosphate phosphohydrolase (MAR04177), EC 3.1.3.5
   CMP + H2O → cytidine + Pi  (cytosol)
   Genes: V3C99_002548 or V3C99_005535 or V3C99_017395
   Evidence: PMID 7479738

38. GTP:cytidine 5'-phosphotransferase (MAR04182), EC 2.7.1.-
   cytidine + GTP → CMP + GDP + H+  (cytosol)
   Genes: V3C99_007477 or V3C99_008847

39. Cytidine aminohydrolase (MAR04580), EC 3.5.4.5
   cytidine + H2O → NH3 + uridine  (cytosol)
   Genes: V3C99_000351 or V3C99_005426
   Evidence: PMID 17066440, 17560270, 17640070, 17672864, 18306229

40. MAR04676, EC 2.7.1.48
   cytidine + dUTP → CMP + dUDP + H+  (cytosol)
   Genes: V3C99_009409 or V3C99_015901 or V3C99_015902
   Evidence: PMID 11306702, 9923963

41. cytidine-5'-monophosphate phosphohydrolase (MAR04179), EC 3.1.3.5
   CMP + H2O → cytidine + Pi  (extracellular)
   Genes: V3C99_002548 or V3C99_005535 or V3C99_017395
   Evidence: PMID 7479738

42. UTP:pyruvate 2-O-phosphotransferase (MAR04210), EC 2.7.1.40
   H+ + PEP + UDP → pyruvate + UTP  (cytosol)
   Genes: V3C99_004974
   Evidence: PMID 1009117, 7154942

43. MAR06627, EC 2.7.1.40
   dTDP + H+ + PEP ⇌ dTTP + pyruvate  (cytosol)
   Genes: V3C99_004974
   Evidence: PMID 8967971, 10585400

44. MAR06614, EC 2.7.4.6
   dADP + dTTP ⇌ dATP + dTDP  (cytosol)
   Genes: V3C99_006384
   Evidence: PMID 3026468

45. ATP:dTDP phosphotransferase (MAR04635), EC 2.7.4.6
   ADP + dTTP ⇌ ATP + dTDP  (cytosol)
   Genes: V3C99_006384
   Evidence: PMID 132087

46. ATP:UDP phosphotransferase (MAR04006), EC 2.7.4.6
   ADP + UTP ⇌ ATP + UDP  (cytosol)
   Genes: V3C99_006384
   Evidence: PMID 132087

47. UTP:ammonia ligase (ADP-forming) (MAR04032), EC 6.3.4.2
   ATP + NH3 + UTP → ADP + CTP + H+ + Pi  (cytosol)
   Genes: V3C99_016132
   Evidence: PMID 10064135, 7695960, 8365402, 932036

48. ATP:CDP phosphotransferase (MAR04028), EC 2.7.4.6
   ADP + CTP ⇌ ATP + CDP  (cytosol)
   Genes: V3C99_006384
   Evidence: PMID 132087

49. UTP:L-glutamine amido-ligase (ADP-forming) (MAR04194), EC 6.3.4.2
   ATP + glutamine + H2O + UTP → ADP + CTP + glutamate + 2 H+ + Pi  (cytosol)
   Genes: V3C99_016132
   Evidence: PMID 16820675, 932036

50. uridine triphosphate pyrophosphohydrolase (MAR04211), EC 3.6.1.19
   H2O + UTP → H+ + PPi + UMP  (extracellular)
   Genes: V3C99_002302
   Evidence: PMID 15652174, 16752921, 17095758

51. 5,6-Dihydrouracil amidohydrolase (MAR04346), EC 3.5.2.2
   5,6-Dihydrouracil + H2O → 3-ureidopropionate + H+  (cytosol)
   Genes: V3C99_009811
   Evidence: PMID 2827580

52. 5,6-dihydrothymine:NAD+ oxidoreductase (MAR04470), EC 1.3.1.2
   H+ + NADH + thymine → dihydrothymine + NAD+  (cytosol)
   Genes: V3C99_001992 or V3C99_004348
   Evidence: PMID 1260500, 8615641

53. (R)-5,6-dihydrothymine amidohydrolase (MAR04736), EC 3.5.2.2
   dihydrothymine + H2O → 3-ureidoisobutyrate + H+  (cytosol)
   Genes: V3C99_009811
   Evidence: PMID 17065093

54. (R)-3-ureidoisobutyrate amidohydrolase (MAR04819), EC 3.5.1.6
   3-ureidoisobutyrate + H+ + H2O → CO2 + D-3-amino-isobutanoate + NH3  (cytosol)
   Genes: V3C99_013517
   Evidence: PMID 10542323, 3678231, 11508704, 5773299

55. 5,6-dihydrothymine:NAD+ oxidoreductase (MAR04471), EC 1.3.1.2
   H+ + NADH + thymine → dihydrothymine + NAD+  (mitochondria)
   Genes: V3C99_001992 or V3C99_004348
   Evidence: PMID 1260500, 8615641

56. 5,6-Dihydrothymine:NADP+ oxidoreductase (MAR04472), EC 1.3.1.2
   H+ + NADPH + thymine → dihydrothymine + NADP+  (cytosol)
   Genes: V3C99_001992 or V3C99_004348
   Evidence: PMID 15450176

57. (S)-dihydroorotate amidohydrolase (MAR04608), EC 3.5.2.3
   (S)-dihydroorotate + H2O ⇌ H+ + N-carbamoyl-L-aspartate  (cytosol)
   Genes: V3C99_005746
   Evidence: PMID 2903106, 4831620

58. (S)-dihydroorotate:NAD+ oxidoreductase (MAR04575), EC 1.3.5.2, 1.3.1.14
   (S)-dihydroorotate + FMN ⇌ orotate + FMNH2  (cytosol)
   Genes: V3C99_003607 or V3C99_015081
   Evidence: PMID 184741, 199900, 216313, 2540819, 3733756, 6186531, 7196415, 8925840, 9179295

59. Orotidine-5'-phosphate:diphosphate phospho-alpha-D-ribosyl-transferase (MAR04577), EC 2.4.2.10
   orotate + PRPP → orotidine-5-phosphate + PPi  (cytosol)
   Genes: V3C99_016193
   Evidence: PMID 6338005

60. orotidine-5'-phosphate carboxy-lyase (UMP-forming) (MAR04036), EC 4.1.1.23
   H+ + orotidine-5-phosphate → CO2 + UMP  (cytosol)
   Genes: V3C99_016193
   Evidence: PMID 856170, 8631878, 9042911

61. dCTP aminohydrolase (MAR04672), EC 3.5.4.13
   dCTP + H2O → dUTP + NH3  (cytosol)

62. DUTP Diphosphatase (MAR11398)
   dUTP + H2O → dUMP + H+ + PPi  (cytosol)

63. 2'-deoxyadenosine 5'-diphosphate:oxidized-thioredoxin 2'-oxidoreductase (MAR05415), EC 1.17.4.1
   dADP + H2O + mitooxidized thioredoxin → ADP + mitothioredoxin  (mitochondria)
   Genes: (V3C99_000041 and V3C99_001910 and V3C99_014447) or (V3C99_000041 and V3C99_001910)
   Evidence: PMID 5553404, 5671058

64. 2'-deoxyguanosine 5'-diphosphate:oxidized-thioredoxin 2'-oxidoreductase (MAR05416), EC 1.17.4.1
   dGDP + H2O + mitooxidized thioredoxin → GDP + mitothioredoxin  (mitochondria)
   Genes: (V3C99_000041 and V3C99_001910 and V3C99_014447) or (V3C99_000041 and V3C99_001910)
   Evidence: PMID 5553404, 5671058

65. NADPH:oxidized-thioredoxin oxidoreductase (MAR05417), EC 1.8.1.9
   H+ + mitooxidized thioredoxin + NADPH → mitothioredoxin + NADP+  (mitochondria)
   Genes: V3C99_001116 or V3C99_009732
   Evidence: PMID 5553404, 5671058

66. 2'-deoxyuridine 5'-triphosphate:oxydized-thioredoxin 2'-oxidoreductase (MAR06622), EC 1.17.4.1
   thioredoxin + UTP → dUTP + H2O + oxidized thioredoxin  (nucleus)
   Genes: (V3C99_000041 and V3C99_001910 and V3C99_014447) or (V3C99_000041 and V3C99_001910)
   Evidence: PMID 6997299, 8483833

67. MAR08072
   2-deoxy-D-ribose-1-phosphate + H2O → deoxyribose + Pi  (cytosol)

68. Cytosine aminohydrolase (MAR08637)
   cytosine + H2O → NH3 + uracil  (cytosol)

69. 2-Deoxyguanosine 5-Triphosphate Pyrophosphohydrolase (MAR02120), EC 3.6.1.19
   H2O + dGTP → H+ + PPi + dGMP  (extracellular)
   Genes: V3C99_002302
   Evidence: PMID 15652174, 16752921, 17095758